Phosphatidylglycerol biosynthesis in Pteropus vampyrus

Class: Phospholipid metabolism. Proteins placed by automatic annotation (unreviewed entries).

Sub-pathway: phosphatidylglycerol from CDP-diacylglycerol
Step 1 of 2: CDP-diacylglycerol--glycerol-3-phosphate 1-phosphatidyltransferase (EC 2.7.8.5). Genes: PGS1 (A0A6P3QBW6)
  a CDP-1,2-diacyl-sn-glycerol + sn-glycerol 3-phosphate = a 1,2-diacyl-sn-glycero-3-phospho-(1'-sn-glycero-3'-phosphate) + CMP + H(+) [RHEA:12593]
